One subsystem of AGORA2 Bacteroides fragilis ERR2221134, a genome-scale metabolic model of Bacteroides fragilis ERR2221134, version 2.01: 248 reactions (part 1 of 2).

- meso-2,6-Diaminoheptanedioate [extracellular space] <-> meso-2,6-Diaminoheptanedioate [periplasm]. meso-2,6-Diaminoheptanedioate diffusion extracellular to periplasm, no gene assigned.
- meso-2,6-Diaminoheptanedioate [periplasm] + proton [periplasm] <-> meso-2,6-Diaminoheptanedioate [cytosol] + proton [cytosol]. meso-2,6-Diaminoheptanedioate transport via proton symport, reversible, periplasmatic, no gene assigned.
- 2-Oxobutanoate [extracellular space] <-> 2-Oxobutanoate [periplasm]. 2-Oxobutanoate diffusion extracellular to periplasm, no gene assigned.
- 2-Oxobutanoate [periplasm] + proton [periplasm] <-> 2-Oxobutanoate [cytosol] + proton [cytosol]. 2-Oxobutanoate transport via proton symport, reversible, periplasmatic, no gene assigned.
- 4-Aminobutanoate [extracellular space] <-> 4-Aminobutanoate [periplasm]. 4-Aminobutanoate diffusion extracellular to periplasm, no gene assigned.
- 4-Aminobutanoate [periplasm] + proton [periplasm] <-> 4-Aminobutanoate [cytosol] + proton [cytosol]. Transport of 4-Aminobutyrate  via Proton Symport, Reversible, periplasmatic, no gene assigned.
- 7-Dehydrochenodeoxycholate [extracellular space] <-> 7-Dehydrochenodeoxycholate [periplasm]. 7-Dehydrochenodeoxycholate diffusion extracellular to periplasm, no gene assigned.
- 3alpha,12alpha-Dihydroxy-7-oxo-5beta-cholanate [extracellular space] <-> 3alpha,12alpha-Dihydroxy-7-oxo-5beta-cholanate [periplasm]. 3alpha,12alpha-Dihydroxy-7-oxo-5beta-cholanate diffusion extracellular to periplasm, no gene assigned.
- 3alpha,12alpha-Dihydroxy-7-oxo-5beta-cholanate [periplasm] + proton [periplasm] <-> 3alpha,12alpha-Dihydroxy-7-oxo-5beta-cholanate [cytosol] + proton [cytosol]. Bile acid transport, 7-Dehydrocholate, periplasmatic, no gene assigned.
- N-acetylneuraminate [extracellular space] <-> N-acetylneuraminate [periplasm]. N-acetylneuraminate diffusion extracellular to periplasm, no gene assigned.
- N-acetylneuraminate [periplasm] + ATP [cytosol] + Water [cytosol] -> N-acetylneuraminate [cytosol] + ADP [cytosol] + proton [cytosol] + hydrogenphosphate [cytosol]. N-acetylneuraminic acid uptake via ABC transporter, periplasmatic, no gene assigned.
- Acetate [extracellular space] <-> Acetate [periplasm]. acetate diffusion extracellular to periplasm, no gene assigned.
- Acetate [periplasm] <-> Acetate [cytosol]. acetate transporter, periplasmatic, no gene assigned.
- Adenine [extracellular space] <-> Adenine [periplasm]. Adenine diffusion extracellular to periplasm, no gene assigned.
- Adenosine [extracellular space] <-> Adenosine [periplasm]. Adenosine diffusion extracellular to periplasm, no gene assigned.
- Adenosine [periplasm] + proton [periplasm] <-> Adenosine [cytosol] + proton [cytosol]. Adenosine Transport Cnt3, periplasmatic, no gene assigned.
- Adenosylcobalamin [extracellular space] <-> Adenosylcobalamin [periplasm]. Adenosylcobalamin diffusion extracellular to periplasm, no gene assigned.
- Adenosylcobalamin [periplasm] + ATP [cytosol] + Water [cytosol] -> Adenosylcobalamin [cytosol] + ADP [cytosol] + proton [cytosol] + hydrogenphosphate [cytosol]. Adenosylcobalamin transport via ABC system, periplasmatic, no gene assigned.
- L-alanine [extracellular space] <-> L-alanine [periplasm]. L-alanine diffusion extracellular to periplasm, no gene assigned.
- L-alanine [periplasm] + proton [periplasm] <-> L-alanine [cytosol] + proton [cytosol]. L-Alanine Reversible Transport via Proton Symport, periplasmatic, no gene assigned.
- Amylopectin, 900 repeat units [extracellular space] <-> Amylopectin, 900 repeat units [periplasm]. Amylopectin, 900 repeat units diffusion extracellular to periplasm, no gene assigned.
- amylose (n=300 repeat units, alpha-1,4-glc) [extracellular space] <-> amylose (n=300 repeat units, alpha-1,4-glc) [periplasm]. amylose (n=300 repeat units, alpha-1,4-glc) diffusion extracellular to periplasm, no gene assigned.
- Arabinoxylan [extracellular space] <-> Arabinoxylan [periplasm]. Arabinoxylan, 30 xyl_D, 18 arab_L, 3 gal, 3 glc_D diffusion extracellular to periplasm, no gene assigned.
- Arabinotriose [extracellular space] <-> Arabinotriose [periplasm]. Arabinotriose diffusion extracellular to periplasm, no gene assigned.
- L-arabinose [extracellular space] <-> L-arabinose [periplasm]. L-arabinose diffusion extracellular to periplasm, no gene assigned.
- L-arabinose [periplasm] + ATP [cytosol] + Water [cytosol] -> ADP [cytosol] + L-arabinose [cytosol] + proton [cytosol] + hydrogenphosphate [cytosol]. L-arabinose transport via ABC system, periplasmatic (EC 3.6.3.17), no gene assigned.
- L-arabinose [periplasm] + proton [periplasm] <-> L-arabinose [cytosol] + proton [cytosol]. L-arabinose transport via proton symport, periplasmatic, no gene assigned.
- L-arginine [extracellular space] <-> L-arginine [periplasm]. L-arginine diffusion extracellular to periplasm, no gene assigned.
- L-arginine [periplasm] + proton [periplasm] -> L-arginine [cytosol] + proton [cytosol]. L arginine transport in via proton symport, periplasmatic, no gene assigned.
- Arsenobetaine [extracellular space] <-> Arsenobetaine [periplasm]. Arsenobetaine diffusion extracellular to periplasm, no gene assigned.
- Arsenobetaine [periplasm] + ATP [cytosol] + Water [cytosol] -> ADP [cytosol] + Arsenobetaine [cytosol] + proton [cytosol] + hydrogenphosphate [cytosol]. arsenobetaine transport in via ABC system, periplasmatic, no gene assigned.
- Benzamide [periplasm] + proton [periplasm] <-> Benzamide [cytosol] + proton [cytosol]. Benzamide transport via proton symport, periplasm, no gene assigned.
- benzoate [cytosol] -> benzoate [periplasm]. beta-glucuronidase reaction product export Benzoate, periplasmatic, no gene assigned.
- benzoate [extracellular space] <-> benzoate [periplasm]. benzoate diffusion extracellular to periplasm, no gene assigned.
- chenodeoxycholate [extracellular space] <-> chenodeoxycholate [periplasm]. chenodeoxycholate diffusion extracellular to periplasm, no gene assigned.
- chenodeoxycholate [periplasm] + proton [periplasm] <-> chenodeoxycholate [cytosol] + proton [cytosol]. Bile acid transport, chenodeoxycholate, periplasmatic, no gene assigned.
- calcium(2+) [extracellular space] <-> calcium(2+) [periplasm]. calcium(2+) diffusion extracellular to periplasm (EC 3.6.3.8), no gene assigned.
- calcium(2+) [periplasm] + proton [cytosol] -> calcium(2+) [cytosol] + proton [periplasm]. Calcium transport via proton antiport, irreversible, periplasmatic, no gene assigned.
- Cob(I)alamin [extracellular space] <-> Cob(I)alamin [periplasm]. Cob(I)alamin diffusion extracellular to periplasm, no gene assigned.
- ATP [cytosol] + Cob(I)alamin [periplasm] + Water [cytosol] -> ADP [cytosol] + Cob(I)alamin [cytosol] + proton [cytosol] + hydrogenphosphate [cytosol]. Cob(1)alamin transport via ABC system, periplasmatic (EC 3.6.3.33), no gene assigned.
- Cob(II)alamin [extracellular space] <-> Cob(II)alamin [periplasm]. Cob(II)alamin diffusion extracellular to periplasm, no gene assigned.
- ATP [cytosol] + Cob(II)alamin [periplasm] + Water [cytosol] -> ADP [cytosol] + Cob(II)alamin [cytosol] + proton [cytosol] + hydrogenphosphate [cytosol]. Cob(II)alamin transport via ABC system, periplasmatic, no gene assigned.
- ATP [cytosol] + Cadmium [cytosol] + Water [cytosol] -> ADP [cytosol] + Cadmium [periplasm] + proton [cytosol] + hydrogenphosphate [cytosol]. cadmium transport out via ABC system, periplasmatic, no gene assigned.
- Cadmium [cytosol] + proton [periplasm] + potassium [periplasm] <-> Cadmium [periplasm] + proton [cytosol] + potassium [cytosol]. cadmium transport out via antiport, reversible, periplasmatic, no gene assigned.
- Cadmium [extracellular space] <-> Cadmium [periplasm]. Cadmium diffusion extracellular to periplasm, no gene assigned.
- potassium [periplasm] <-> potassium [cytosol]. potassium transport via uniport reversible (facilitated diffusion), periplasmatic, no gene assigned.
- proton [periplasm] + potassium [cytosol] -> proton [cytosol] + potassium [periplasm]. potassium proton antiporter irreversible, periplasmatic, no gene assigned.
- potassium [extracellular space] <-> potassium [periplasm]. potassium diffusion extracellular to periplasm, no gene assigned.
- proton [periplasm] + potassium [periplasm] + Zinc [cytosol] <-> proton [cytosol] + potassium [cytosol] + Zinc [periplasm]. ZN2t4, periplasmatic, no gene assigned.
- Zinc [extracellular space] <-> Zinc [periplasm]. Zinc diffusion extracellular to periplasm, no gene assigned.
- ATP [cytosol] + Water [cytosol] + Zinc [periplasm] -> ADP [cytosol] + proton [cytosol] + hydrogenphosphate [cytosol] + Zinc [cytosol]. zinc transport via ABC system, periplasmatic (EC 3.6.3.5), no gene assigned.
- Cholate [extracellular space] <-> Cholate [periplasm]. Cholate diffusion extracellular to periplasm, no gene assigned.
- Cholate [periplasm] + proton [periplasm] <-> Cholate [cytosol] + proton [cytosol]. Bile acid transport, cholate, periplasmatic, no gene assigned.
- Citrate [extracellular space] <-> Citrate [periplasm]. Citrate diffusion extracellular to periplasm, no gene assigned.
- ATP [cytosol] + 2 Citrate [periplasm] + Fe3+ [periplasm] + Water [cytosol] -> ADP [cytosol] + 2 Citrate [cytosol] + Fe3+ [cytosol] + proton [cytosol] + hydrogenphosphate [cytosol]. iron (III) dicitrate transport via ABC system, periplasmatic, no gene assigned.
- Chloride [extracellular space] <-> Chloride [periplasm]. Chloride diffusion extracellular to periplasm, no gene assigned.
- Chloride [periplasm] <-> Chloride [cytosol]. Major Facilitator(MFS) TCDB:2.A.1.14.6, periplasmatic, no gene assigned.
- Carbon dioxide [extracellular space] <-> Carbon dioxide [periplasm]. carbon dioxide diffusion extracellular to periplasm, no gene assigned.
- Carbon dioxide [periplasm] <-> Carbon dioxide [cytosol]. CO2 Transporter via Diffusion, periplasmatic, no gene assigned.
- Co2+ [extracellular space] <-> Co2+ [periplasm]. Co2+ diffusion extracellular to periplasm, no gene assigned.
- Co2+ [cytosol] <-> Co2+ [periplasm]. cobalt transport in/out via permease (no H+), periplasmatic, no gene assigned.
- chromate [cytosol] + proton [periplasm] <-> chromate [periplasm] + proton [cytosol]. chromate transport out via proton antiport, periplasmatic, no gene assigned.
- chromate [extracellular space] <-> chromate [periplasm]. chromate diffusion extracellular to periplasm, no gene assigned.
- crotonobetaine [extracellular space] <-> crotonobetaine [periplasm]. crotonobetaine diffusion extracellular to periplasm, no gene assigned.
- ATP [cytosol] + crotonobetaine [periplasm] + Water [cytosol] -> ADP [cytosol] + crotonobetaine [cytosol] + proton [cytosol] + hydrogenphosphate [cytosol]. Crotono-betaine ABC transport, periplasmatic, no gene assigned.
- Cu2+ [extracellular space] <-> Cu2+ [periplasm]. Cu2+ diffusion extracellular to periplasm, no gene assigned.
- ATP [cytosol] + Cu2+ [periplasm] + Water [cytosol] -> ADP [cytosol] + Cu2+ [cytosol] + proton [cytosol] + hydrogenphosphate [cytosol]. Copper transport via ABC system, periplasmatic, no gene assigned.
- ATP [cytosol] + Cu2+ [cytosol] + Water [cytosol] -> ADP [cytosol] + Cu2+ [periplasm] + proton [cytosol] + hydrogenphosphate [cytosol]. Copper export via ATPase, periplasmatic, no gene assigned.
- L-cysteine [extracellular space] <-> L-cysteine [periplasm]. L-cysteine diffusion extracellular to periplasm, no gene assigned.
- Cytidine [extracellular space] <-> Cytidine [periplasm]. Cytidine diffusion extracellular to periplasm, no gene assigned.
- Cytidine [periplasm] + proton [periplasm] <-> Cytidine [cytosol] + proton [cytosol]. Cytidine Transport in via Proton Symport, Reversible, periplasmatic, no gene assigned.
- 2-deoxyadenosine [extracellular space] <-> 2-deoxyadenosine [periplasm]. 2-deoxyadenosine diffusion extracellular to periplasm, no gene assigned.
- 2-deoxyadenosine [periplasm] + proton [periplasm] <-> 2-deoxyadenosine [cytosol] + proton [cytosol]. deoxyadenosine transport in via proton symport reversible, periplasmatic, no gene assigned.
- deoxycholic acid [cytosol] + proton [cytosol] <-> deoxycholic acid [periplasm] + proton [periplasm]. Deoxycholate exporter, periplasmatic, no gene assigned.
- deoxycholic acid [extracellular space] <-> deoxycholic acid [periplasm]. deoxycholic acid diffusion extracellular to periplasm, no gene assigned.
- Deoxycytidine [extracellular space] <-> Deoxycytidine [periplasm]. Deoxycytidine diffusion extracellular to periplasm, no gene assigned.
- Deoxycytidine [periplasm] + proton [periplasm] <-> Deoxycytidine [cytosol] + proton [cytosol]. deoxycytidine transport in via proton symport reversible, periplasmatic, no gene assigned.
- Dextrin [extracellular space] <-> Dextrin [periplasm]. Dextrin diffusion extracellular to periplasm, no gene assigned.
- ATP [cytosol] + Dextrin [periplasm] + Water [cytosol] -> ADP [cytosol] + Dextrin [cytosol] + proton [cytosol] + hydrogenphosphate [cytosol]. Dextrin uptake via ABC transporter, periplasmatic, no gene assigned.
- Deoxyguanosine [extracellular space] <-> Deoxyguanosine [periplasm]. Deoxyguanosine diffusion extracellular to periplasm, no gene assigned.
- Deoxyguanosine [periplasm] + proton [periplasm] -> Deoxyguanosine [cytosol] + proton [cytosol]. deoxyguanosine transport in via proton symport, periplasmatic, no gene assigned.
- Deoxyinosine [extracellular space] <-> Deoxyinosine [periplasm]. Deoxyinosine diffusion extracellular to periplasm, no gene assigned.
- Deoxyinosine [periplasm] + proton [periplasm] -> Deoxyinosine [cytosol] + proton [cytosol]. deoxyinosine transport in via proton symport, periplasmatic, no gene assigned.
- Dimethylamine [extracellular space] <-> Dimethylamine [periplasm]. Dimethylamine diffusion extracellular to periplasm, no gene assigned.
- Dimethylamine [periplasm] + proton [periplasm] <-> Dimethylamine [cytosol] + proton [cytosol]. Dimethylamine transport via proton symport, reversible, periplasmatic, no gene assigned.
- Deoxyuridine [extracellular space] <-> Deoxyuridine [periplasm]. Deoxyuridine diffusion extracellular to periplasm, no gene assigned.
- Deoxyuridine [periplasm] + proton [periplasm] -> Deoxyuridine [cytosol] + proton [cytosol]. deoxyuridine transport in via proton symport, periplasmatic, no gene assigned.
- Fe2+ [extracellular space] <-> Fe2+ [periplasm]. Fe2+ diffusion extracellular to periplasm, no gene assigned.
- ATP [cytosol] + Fe2+ [periplasm] + Water [cytosol] -> ADP [cytosol] + Fe2+ [cytosol] + proton [cytosol] + hydrogenphosphate [cytosol]. iron (II) transport via ABC system, periplasmatic, no gene assigned.
- Fe3+ [extracellular space] <-> Fe3+ [periplasm]. Fe3+ diffusion extracellular to periplasm, no gene assigned.
- ATP [cytosol] + Fe3+ [periplasm] + Water [cytosol] -> ADP [cytosol] + Fe3+ [cytosol] + proton [cytosol] + hydrogenphosphate [cytosol]. iron (III) transport via ABC system, periplasmatic (EC 3.6.3.30), no gene assigned.
- Formate [extracellular space] <-> Formate [periplasm]. Formate diffusion extracellular to periplasm, no gene assigned.
- Formate [periplasm] <-> Formate [cytosol]. formate transport via diffusion, periplasmatic, no gene assigned.
- D-Fructose [extracellular space] <-> D-Fructose [periplasm]. D-Fructose diffusion extracellular to periplasm, no gene assigned.
- D-Fructose [periplasm] + proton [periplasm] <-> D-Fructose [cytosol] + proton [cytosol]. D-fructose transport in via proton symport reversible, periplasmatic, no gene assigned.
- Fumarate [extracellular space] <-> Fumarate [periplasm]. Fumarate diffusion extracellular to periplasm, no gene assigned.
- Fumarate [periplasm] + proton [periplasm] -> Fumarate [cytosol] + proton [cytosol]. fumarate irreversible transport via symport, periplasmatic, no gene assigned.
- D-Galacturonate [cytosol] + proton [cytosol] <-> D-Galacturonate [periplasm] + proton [periplasm]. galacturonate transport in via proton symport, periplasmatic, no gene assigned.
- D-Galacturonate [extracellular space] <-> D-Galacturonate [periplasm]. D-Galacturonate diffusion extracellular to periplasm, no gene assigned.
- D-Galactose [extracellular space] <-> D-Galactose [periplasm]. D-Galactose diffusion extracellular to periplasm, no gene assigned.
- ATP [cytosol] + D-Galactose [periplasm] + Water [cytosol] -> ADP [cytosol] + D-Galactose [cytosol] + proton [cytosol] + hydrogenphosphate [cytosol]. D-galactose transport via ABC system, periplasmatic (EC 3.6.3.17), no gene assigned.
- D-Galactose [periplasm] + 2 proton [periplasm] <-> D-Galactose [cytosol] + 2 proton [cytosol]. D-Galactose Transport via Proton Symport, periplasmatic, no gene assigned.
- D-Glucosamine [extracellular space] <-> D-Glucosamine [periplasm]. D-Glucosamine diffusion extracellular to periplasm, no gene assigned.
- D-Glucosamine [periplasm] + proton [periplasm] <-> D-Glucosamine [cytosol] + proton [cytosol]. glucosamine transport (proton symport), periplasmatic, no gene assigned.
- gamma-butyrobetaine [extracellular space] <-> gamma-butyrobetaine [periplasm]. gamma-butyrobetaine diffusion extracellular to periplasm, no gene assigned.
- ATP [cytosol] + gamma-butyrobetaine [periplasm] + Water [cytosol] -> ADP [cytosol] + gamma-butyrobetaine [cytosol] + proton [cytosol] + hydrogenphosphate [cytosol]. gbbtn[c] ABC transport, periplasmatic, no gene assigned.
- glycolaldehyde [extracellular space] <-> glycolaldehyde [periplasm]. glycolaldehyde diffusion extracellular to periplasm, no gene assigned.
- glycolaldehyde [periplasm] <-> glycolaldehyde [cytosol]. Glycoaldehydye reversible transport, periplasmatic, no gene assigned.
- D-glucuronate [extracellular space] <-> D-glucuronate [periplasm]. D-glucuronate diffusion extracellular to periplasm, no gene assigned.
- D-glucuronate [periplasm] + proton [periplasm] <-> D-glucuronate [cytosol] + proton [cytosol]. glucuronate transport in via proton symport, periplasmatic, no gene assigned.
- D-glucose [extracellular space] <-> D-glucose [periplasm]. D-glucose diffusion extracellular to periplasm, no gene assigned.
- ATP [cytosol] + D-glucose [periplasm] + Water [cytosol] -> ADP [cytosol] + D-glucose [cytosol] + proton [cytosol] + hydrogenphosphate [cytosol]. D-glucose transport via ABC system, periplasmatic (EC 3.6.3.17), no gene assigned.
- L-glutamate [extracellular space] <-> L-glutamate [periplasm]. L-glutamate diffusion extracellular to periplasm, no gene assigned.
- L-glutamate [periplasm] + proton [periplasm] <-> L-glutamate [cytosol] + proton [cytosol]. L-glutamate transport via proton symport, reversible, periplasmatic, no gene assigned.
- glycine betaine [extracellular space] <-> glycine betaine [periplasm]. glycine betaine diffusion extracellular to periplasm, no gene assigned.
- ATP [cytosol] + glycine betaine [periplasm] + Water [cytosol] -> ADP [cytosol] + glycine betaine [cytosol] + proton [cytosol] + hydrogenphosphate [cytosol]. Glycine betaine transport via ABC system, periplasmatic, no gene assigned.
- Glycerol [extracellular space] <-> Glycerol [periplasm]. Glycerol diffusion extracellular to periplasm, no gene assigned.
- Glycerol [cytosol] <-> Glycerol [periplasm]. Glycerol Transport via Channel, periplasmatic, no gene assigned.
- glycogen, structure 2 (glycogenin-1,6-{7[1,4-Glc], 4[1,4-Glc]}) [extracellular space] <-> glycogen, structure 2 (glycogenin-1,6-{7[1,4-Glc], 4[1,4-Glc]}) [periplasm]. glycogen, structure 2 (glycogenin-1,6-{7[1,4-Glc], 4[1,4-Glc]}) diffusion extracellular to periplasm, no gene assigned.
- glycogen, structure 4 (glycogenin-1,6-{2[1,4-Glc], [1,4-Glc]}) [extracellular space] <-> glycogen, structure 4 (glycogenin-1,6-{2[1,4-Glc], [1,4-Glc]}) [periplasm]. glycogen, structure 4 (glycogenin-1,6-{2[1,4-Glc], [1,4-Glc]}) diffusion extracellular to periplasm, no gene assigned.
- glycogen, structure 5 (glycogenin-2[1,4-Glc]) [extracellular space] <-> glycogen, structure 5 (glycogenin-2[1,4-Glc]) [periplasm]. glycogen, structure 5 (glycogenin-2[1,4-Glc]) diffusion extracellular to periplasm, no gene assigned.
- Guanosine [extracellular space] <-> Guanosine [periplasm]. Guanosine diffusion extracellular to periplasm, no gene assigned.
- Guanosine [periplasm] + proton [periplasm] <-> Guanosine [cytosol] + proton [cytosol]. Guanosine Transport in via Proton Symport Reversible, periplasmatic, no gene assigned.

Subsystem: Transport, periplasmatic